# Other glycan degradation - Penaeus vannamei (Pacific white shrimp)
KEGG pathway pvm00511
Organism: Penaeus vannamei (Pacific white shrimp) (Eukaryotes > Animals > other Arthropods > Crustaceans)
The steps and any description are KEGG's general ones. This genome's genes are matched to them by orthology.
Class: Metabolism > Glycan biosynthesis and metabolism

[Genes]
Ect3 (113818220): beta-galactosidase [K12309; EC 3.2.1.23]
113804791: chitooligosaccharidolytic beta-N-acetylglucosaminidase [K12373; EC 3.2.1.52]
113810742: chitooligosaccharidolytic beta-N-acetylglucosaminidase-like [K12373; EC 3.2.1.52]
113810833: chitooligosaccharidolytic beta-N-acetylglucosaminidase [K12373; EC 3.2.1.52]
113811684: chitooligosaccharidolytic beta-N-acetylglucosaminidase [K12373; EC 3.2.1.52]
113811731: beta-hexosaminidase subunit alpha [K12373; EC 3.2.1.52]
113821171: beta-hexosaminidase subunit alpha [K12373; EC 3.2.1.52]
138863797: chitooligosaccharidolytic beta-N-acetylglucosaminidase-like [K12373; EC 3.2.1.52]
113813683: hexosaminidase D isoform X1 [K14459; EC 3.2.1.52]
113821070: hexosaminidase D [K14459; EC 3.2.1.52]
113822383: hexosaminidase D isoform X1 [K14459; EC 3.2.1.52]
113829458: hexosaminidase D [K14459; EC 3.2.1.52]
113801950: alpha-mannosidase 2C1 [K01191; EC 3.2.1.24]
113804091: alpha-mannosidase 2C1-like [K01191; EC 3.2.1.24]
113807647: alpha-mannosidase 2C1 [K01191; EC 3.2.1.24]
alpha-Man-IIb (113812487): alpha-mannosidase 2 [K01191; EC 3.2.1.24]
LManII (113827618): lysosomal alpha-mannosidase isoform X1 [K12311; EC 3.2.1.24]
beta-Man (113809383): beta-mannosidase isoform X1 [K01192; EC 3.2.1.25]
113812443: alpha-L-fucosidase [K01206; EC 3.2.1.51]
113812444: alpha-L-fucosidase isoform X1 [K01206; EC 3.2.1.51]
113825545: alpha-L-fucosidase isoform X1 [K01206; EC 3.2.1.51]
113814629: N(4)-(Beta-N-acetylglucosaminyl)-L-asparaginase [K01444; EC 3.5.1.26]
113806002: lysosomal acid glucosylceramidase [K01201; EC 3.2.1.45]
113806003: lysosomal acid glucosylceramidase [K01201; EC 3.2.1.45]
113820052: putative glucosylceramidase 4 [K01201; EC 3.2.1.45]
113821544: lysosomal acid glucosylceramidase-like [K01201; EC 3.2.1.45]
113822651: lysosomal acid glucosylceramidase [K01201; EC 3.2.1.45]
113824094: putative glucosylceramidase 3 [K01201; EC 3.2.1.45]
113826140: lysosomal acid glucosylceramidase-like [K01201; EC 3.2.1.45]
113827210: non-lysosomal glucosylceramidase [K17108; EC 3.2.1.45]
